NADPH repair (eukaryotes) in Saccharina japonica
Subsystem of 16bestgem Saccharina japonica, a genome-scale metabolic model of Saccharina japonica. It holds 4 reactions and 6 genes.

1. RXN-20456
   NADPH + H2O → (R)-NADPHX  (cytosol)

2. (6R)-6beta-hydroxy-1,4,5,6-tetrahydronicotinamide-adenine-dinucleotide-phosphate 6-epimerase
   (R)-NADPHX → (S)-NADPHX  (cytosol)
   Genes: (SJ07112) or (SJ18666) or (SJ18666 and SJ18665) or (SJ08123 and SJ03655)

3. (6S)-6beta-hydroxy-1,4,5,6-tetrahydronicotinamide-adenine-dinucleotide-phosphate hydro-lyase (ATP-hydrolysing; NADPH-forming)
   ATP + (S)-NADPHX → NADPH + ADP + phosphate + H+  (cytosol)
   Genes: SJ04267

4. RXN-20457
   NADPH + H2O → (S)-NADPHX  (cytosol)